D-alanine biosynthesis in Roseicella aquatilis

Class: Amino-acid biosynthesis. Proteins placed by automatic annotation (unreviewed entries).

Sub-pathway: D-alanine from L-alanine
Step 1 of 1: alanine racemase (EC 5.1.1.1). Genes: alr (EXY23_16080, A0A4R4DH33)
  L-alanine = D-alanine [RHEA:20249]
